Organism: Caenorhabditis elegans

Inferred computationally, by protein orthology, from the curated human pathway; names of forms and residue numbers follow that pathway's proteins.

Steps in order:

Step 1: acetoacetate + succinyl-CoA <=> acetoacetyl-CoA + succinate
Inputs: ACA + SUCC-CoA
Outputs: ACA-CoA + SUCCA
Takes place in: mitochondrial matrix
Enzyme or catalyst: OXCT dimers, succinyl-CoA:3-oxo-acid CoA-transferase activity (EC 2.8.3.5)
Where:
  ACA = acetoacetic acid
  SUCC-CoA = succinyl-CoA(5-)
  ACA-CoA = acetoacetyl-CoA(4-)
  SUCCA = succinate(2-)
  OXCT dimers = any of OXCT1 dimer, OXCT2 dimer
  OXCT1 dimer = complex of 2 OXCT1 (C05C10.3)
  OXCT2 dimer = complex of 2 OXCT2 (C05C10.3)
Evidence (PubMed): 8751852, 11756565
Next: step 2

Step 2: acetoacetyl-CoA + CoA <=> 2 acetyl-CoA
Inputs: ACA-CoA + CoA
Outputs: 2 Ac-CoA
Takes place in: mitochondrial matrix
Enzyme or catalyst: ACAT1 tetramer, acetyl-CoA C-acetyltransferase activity (EC 2.3.1.9)
Where:
  CoA = coenzyme A(4-)
  Ac-CoA = acetyl-CoA(4-)
  ACAT1 tetramer = complex of 4 ACAT1(35-427) (kat-1)
Evidence (PubMed): 3709573

Members (2): C05C10.3, kat-1

Name of the pathway: Ketone body catabolism
Reactome R-CEL-77108; GO: ketone body catabolic process (GO:0046952)

Part of: Ketone body metabolism

Evidence (PubMed): 21479626